Lipopolysaccharide biosynthesis in Rufibacter ruber

Class: Bacterial outer membrane biogenesis. Proteins placed by automatic annotation (unreviewed entries).

Member: 3-deoxy-8-phosphooctulonate synthase (EC 2.5.1.55). Genes: FHS90_002783 (A0A839GHI9)
  D-arabinose 5-phosphate + phosphoenolpyruvate + H2O = 3-deoxy-alpha-D-manno-2-octulosonate-8-phosphate + phosphate [RHEA:14053]
